Organism: Enemella dayhoffiae. Proteins placed by automatic annotation (unreviewed entries).

Sub-pathway: carbamoyl phosphate from L-arginine
Step 1 of 2: arginine deiminase (EC 3.5.3.6). Genes: arcA (CGZ93_00555, A0A255HCP3)
  L-arginine + H2O = L-citrulline + NH4(+) [RHEA:19597]

Pathway: L-arginine degradation via ADI pathway (amino-acid degradation) in Enemella dayhoffiae.
